Nitrate reduction (assimilation) in Trinickia dabaoshanensis

Class: Nitrogen metabolism. Proteins placed by automatic annotation (unreviewed entries).

Other members. Genes: C0Z18_22565 (A0A2N7VHV9)
